MapMan bin: Amino acid metabolism > biosynthesis > aspartate family > aspartate-derived amino acids > threonine
Species: Sequoiadendron giganteum
Database: MapMan bin assignment (PLAZA 5.0)
Identifier: 4.1.2.2.7
Parent bin: Amino acid metabolism > biosynthesis > aspartate family > aspartate-derived amino acids
Child terms with annotated genes: Amino acid metabolism > biosynthesis > aspartate family > aspartate-derived amino acids > threonine > threonine synthase (1)

Amino acid metabolism > biosynthesis > aspartate family > aspartate-derived amino acids > threonine > threonine synthase (1):
SEGI_25214
